DTDP-L-rhamnose biosynthesis in Dyadobacter jiangsuensis

Class: Carbohydrate biosynthesis. Proteins placed by automatic annotation (unreviewed entries).

Member: dTDP-4-dehydrorhamnose 3,5-epimerase (EC 5.1.3.13). Genes: CLV60_113215 (A0A2P8FSU1), CLV60_109105 (A0A2P8FY12)
  dTDP-4-dehydro-6-deoxy-alpha-D-glucose = dTDP-4-dehydro-beta-L-rhamnose [RHEA:16969]
Member: dTDP-4-dehydrorhamnose reductase (EC 1.1.1.133). Genes: CLV60_113208 (A0A2P8FST7), CLV60_11143 (A0A2P8FV37)
  dTDP-beta-L-rhamnose + NADP(+) = dTDP-4-dehydro-beta-L-rhamnose + NADPH + H(+) [RHEA:21796]
